(S)-3-hydroxy-3-methylglutaryl-CoA degradation in Paraburkholderia graminis C4D1M

Class: Metabolic intermediate metabolism. Proteins placed by automatic annotation (unreviewed entries).

Sub-pathway: acetoacetate from (S)-3-hydroxy-3-methylglutaryl-CoA
Step 1 of 1: hydroxymethylglutaryl-CoA lyase (EC 4.1.3.4). Genes: BgramDRAFT_1606 (B1FW42)
  (3S)-3-hydroxy-3-methylglutaryl-CoA = acetoacetate + acetyl-CoA [RHEA:24404]
